A KEGG organism pathway
Organism: Haloferax gibbonsii (Prokaryotes > Archaea > Methanobacteriota > Haloferax)
Genes are placed on KEGG's reference pathway by orthology. The organism may not use every step.
Only part of this genome's gene assignments is listed here.

## Reactions
- 3-Hydroxy-3-(4-methylpent-3-en-1-yl)glutaryl-CoA => 7-Methyl-3-oxo-6-octenoyl-CoA. 3-Hydroxy-3-(4-methylpent-3-en-1-yl)glutaryl-CoA <=> 7-Methyl-3-oxo-6-octenoyl-CoA + Acetate (R08090, EC 4.1.3.4). Catalysed by hydroxymethylglutaryl-CoA lyase: ABY42_17655.
- 7-Methyl-3-oxo-6-octenoyl-CoA => 5-Methylhex-4-enoyl-CoA. 7-Methyl-3-oxo-6-octenoyl-CoA + CoA <=> 5-Methylhex-4-enoyl-CoA + Acetyl-CoA (R08091, EC 2.3.1.16). Catalysed by acetyl-CoA acyltransferase: ABY42_09285.
- 5-Methyl-3-oxo-4-hexenoyl-CoA => 3-Methylcrotonyl-CoA. 5-Methyl-3-oxo-4-hexenoyl-CoA + CoA <=> 3-Methylcrotonyl-CoA + Acetyl-CoA (R08095, EC 2.3.1.16). Catalysed by acetyl-CoA acyltransferase: ABY42_09285.

Name of this pathway: Pinene, camphor and geraniol degradation - Haloferax gibbonsii
KEGG pathway hgi00907
Class: Metabolism > Metabolism of terpenoids and polyketides
